EMBL GEMs Magnetospirillum gryphiswaldense MSR 1 v2: genome-scale metabolic model of Magnetospirillum gryphiswaldense MSR 1 v2
Built automatically with CarveMe from the RefSeq genome (Machado et al. 2018, PMID 30192979).

The model has 1519 reactions, 1143 metabolites and 743 genes. Metabolites by compartment: cytosol 818, periplasm 189, extracellular space 136.
The model file names no subsystems; reactions are grouped by the subsystem or pathway that their identifiers have in BiGG, VMH, KEGG or MetaCyc, so a group may be only a fragment of its pathway.

Subsystems (reactions, genes):
- Exchange and demand reactions: 137, 0
- Cofactor and Prosthetic Group Biosynthesis: 136, 111
- Transport, Inner Membrane: 123, 53
- Cell Envelope Biosynthesis: 121, 51
- Glycerophospholipid metabolism: 118, 19
- Transport, Outer Membrane Porin: 71, 6
- Nucleotide Salvage Pathway: 64, 44
- Alternate Carbon Metabolism: 61, 55
- Lipopolysaccharide Biosynthesis / Recycling: 53, 32
- Membrane Lipid Metabolism: 46, 26
- Transport: 38, 33
- Inorganic Ion Transport and Metabolism: 35, 36
- Arginine and proline metabolism: 30, 22
- Murein Recycling: 26, 17
- Transport, extracellular: 23, 7
- Tyrosine, Tryptophan, and Phenylalanine Metabolism: 23, 26
- Oxidative Phosphorylation: 23, 25
- Purine and Pyrimidine Biosynthesis: 21, 21
- PHAs Metabolism: 18, 2
- Glycolysis / Gluconeogenesis: 18, 25
- Transport, Outer Membrane: 16, 12
- Valine, leucine, and isoleucine metabolism: 16, 14
- Murein Biosynthesis: 13, 12
- Methionine Metabolism: 13, 13
- Threonine and Lysine Metabolism: 13, 17
- Cysteine Metabolism: 11, 21
- Histidine metabolism: 11, 16
- Reactions with no subsystem: 10, 7
- Citric Acid Cycle: 9, 10
- Glycine and Serine Metabolism: 9, 9
- Folate Metabolism: 9, 6
- Alanine and Aspartate Metabolism: 8, 14
- Nitrogen metabolism: 8, 10
- Energy Metabolism: 7, 8
- Pentose phosphate pathway: 7, 7
- Pyruvate metabolism: 6, 7
- Vitamins and Cofactor Biosynthesis: 6, 4
- Lysine metabolism: 6, 4
- Fatty Acid Metabolism: 6, 1
- Amino Acid Metabolism: 5, 5
- Sulfur metabolism: 5, 4
- Amino acids and related molecules: 5, 5
- Anaplerotic Reactions: 5, 7
- Tyrosine metabolism: 4, 1
- Nucleotides: 4, 3
- Coenzymes and prosthetic groups: 4, 3
- Carbohydrates and related molecules: 4, 1
- Purine metabolism: 4, 0
- Phosphate and sulfur: 4, 0
- Glutamate metabolism: 4, 7
- Methylglyoxal Metabolism: 4, 3
- Central Metabolism: 4, 6
- NAD Metabolism: 4, 2
- Aromatic Acid Breakdown: 3, 3
- Fatty Acid Degradation: 3, 4
- Nucleotide Metabolism: 3, 3
- Pyrimidine metabolism: 3, 4
- Polyprenyl Metabolism: 3, 2
- Fatty acid activation: 3, 3
- Fructose and mannose metabolism: 3, 4
- Glycine, serine, alanine, and threonine metabolism: 3, 2
- Galactose metabolism: 2, 1
- Lipids: 2, 2
- TCA cycle: 2, 2
- Glycerolipid metabolism: 2, 3
- Tryptophan metabolism: 2, 1
- Glycine, serine and threonine metabolism: 2, 1
- Alternate Carbon and Nitrogen source, Amines and Polyamines Metabolism: 2, 2
- Aromatic Compound degradation: 2, 0
- Aromatic Compounds Degradation, Toluene Pathway: 2, 2
- Other Amino Acid Metabolism: 2, 0
- 4 hydroxyphenylacetate catabolism: 2, 1
- Riboflavin metabolism: 2, 2
- Photosynthesis: 2, 1
- Glyoxylate Metabolism: 2, 1
- Calvin cycle/Pentose phosphate pathway: 2, 2
- Glutathione metabolism: 2, 2
- Biomass and maintenance functions: 2, 2
- Respiration: 2, 2
- Benzoate degradation: 1, 2
- Urea cycle and metabolism of amino groups: 1, 1
- Aminosugars metabolism: 1, 0
- Propanoate metabolism: 1, 3
- Purine metabolism (De novo): 1, 2
- Stickland Reaction: 1, 1
- Redox Metabolism: 1, 1
- Cellulose Metabolism: 1, 1
- Membrane bioenergetics: 1, 0
- Membrane Metabolism: 1, 0
- Glyoxylate and dicarboxylate metabolism: 1, 2
- Butanoate metabolism: 1, 1
- Terpenoid backbone biosynthesis: 1, 1
- Anaplerotic Pathway: 1, 0
- 1 2 Propanediol Catabolism: 1, 0
- Other: 1, 0
- Nitrite metabolism: 1, 1
- Folate biosynthesis: 1, 1
- Putative Transporters: 1, 1
- Nucleotides and nucleic acids: 1, 3
- Vitamin B6 metabolism: 1, 2
- Alternate Carbon source: 1, 0
- Secondary transporters: 1, 0
- Cofactor Metabolism: 1, 1
- Alanine, aspartate and glutamate metabolism: 1, 1
- Oxidoreduction of electron transfer metabolites: 1, 1
- SUCC transport: 1, 1
- Cofactor and Prosthetic Group Metabolism: 1, 5
- Aminosugar metabolism: 1, 1
- UREA CYCLE: 1, 3

Biomass reaction Biomass reaction: 0.000215957 10-Formyltetrahydrofolate + 0.497466 L-Alanine + 0.000215957 S-Adenosyl-L-methionine + 0.286451 L-Arginine + 0.233442 L-Asparagine + 0.233442 L-Aspartate + 52.4155 ATP + 0.00504062 Calcium + 0.00504062 Chloride + 0.000557809 Coenzyme A + 9.68419e-05 Co2+ + 0.129292 CTP + 0.000686609 Cu2+ + 0.0886878 L-Cysteine + 0.0253397 DATP + 0.0261638 DCTP + 0.0261638 DGTP + 0.0253397 DTTP + 0.000215957 Flavin adenine dinucleotide oxidized + 0.00650293 Fe2+ + 0.00756142 Fe3+ + 0.254849 L-Glutamine + 0.254849 L-Glutamate + 0.59329 Glycine + 0.208303 GTP + 47.0666 H2O + 0.0917461 L-Histidine + 0.281354 L-Isoleucine + 0.189029 Potassium + 0.436303 L-Leucine + 0.332324 L-Lysine + 0.148832 L-Methionine + 0.00840103 Magnesium + 0.000215957 5,10-Methylenetetrahydrofolate + 0.000669178 Mn2+ + 9.68419e-05 Menaquinol 8 + 0.00177318 Nicotinamide adenine dinucleotide + 0.000432883 Nicotinamide adenine dinucleotide phosphate + 0.179414 L-Phenylalanine + 0.214074 L-Proline + 0.000215957 Pyridoxal 5'-phosphate + 0.000215957 Riboflavin + 0.208977 L-Serine + 0.004201 Sulfate + 0.000215957 5,6,7,8-Tetrahydrofolate + 0.000215957 Thiamine diphosphate + 0.245675 L-Threonine + 0.0550478 L-Tryptophan + 0.133541 L-Tyrosine + 0.0968419 Undecaprenyl-diphospho-N-acetylmuramoyl-(N-acetylglucosamine)-L-ala-D-glu-meso-2,6-diaminopimeloyl-D-ala-D-ala + 0.139553 UTP + 0.409798 L-Valine + 0.000330231 Zinc => 52.2462 ADP + 52.2462 H+ + 52.242 Phosphate + 0.749462 Diphosphate